Oxidative phosphorylation in Alteraurantiacibacter aquimixticola

Class: Energy metabolism. Proteins placed by automatic annotation (unreviewed entries).

Member: cytochrome-c oxidase (EC 7.1.1.9). Genes: ctaD (E5222_09930, A0A4T3F2N4), ccoN (E5222_06005, A0A4T3F8A5)
  4 Fe(II)-[cytochrome c] + O2 + 8 H(+)(in) = 4 Fe(III)-[cytochrome c] + 2 H2O + 4 H(+)(out) [RHEA:11436]
Other members. Genes: ccoP (E5222_06020, A0A4T3F3W4)
